# Efferocytosis - Moraxella cuniculi
KEGG pathway mcun04148
Organism: Moraxella cuniculi (Prokaryotes > Bacteria > other Gammaproteobacteria > Moraxella)
Genes are placed on KEGG's reference pathway by orthology. The organism may not use every step.
Class: Cellular Processes > Transport and catabolism

Genes:
  rocF (NCTC10297_00826): Arginase [K01476; EC 3.5.3.1]
  ldc (NCTC10297_00496): Lysine/ornithine decarboxylase [K01581; EC 4.1.1.17]
  petA (NCTC10297_01022): Ubiquinol-cytochrome c reductase iron-sulfur subunit [K00411; EC 7.1.1.8]
